One subsystem of EMBL GEMs Alicyclobacillus vulcanalis DSM 16176, a genome-scale metabolic model of Alicyclobacillus vulcanalis DSM 16176: 4 reactions and 6 genes.
The model file names no subsystems; reactions are grouped by the subsystem or pathway that their identifiers have in BiGG, VMH, KEGG or MetaCyc, so a group may be only a fragment of its pathway.

- H+ + NADPH + Succinic semialdehyde <-> Gamma-hydroxybutyrate + NADP+ in the cytosol. Gamma-hydroxybutyrate dehydrogenase (NADPH) (EC 1.1.1.-, 1.1.1.), encoded by WP_076345005.1.
- Myo-Inositol + NAD+ -> H+ + NADH + 2-Inosose in the cytosol. Inositol 2-dehydrogenase (EC 1.1.1.18), encoded by WP_076347884.1 or WP_076348722.1.
- Acetoacetate + Succinyl-CoA -> Acetoacetyl-CoA + Succinate in the cytosol. 3-oxoacid CoA-transferase (Succinyl-CoA: acetoacetate) (EC 2.8.3.5), encoded by WP_076345314.1 and WP_076345316.1.
- ATP + Phosphate + Pyruvate -> AMP + H+ + Phosphoenolpyruvate + Diphosphate in the cytosol. Pyruvate,phosphate dikinase. (EC 2.7.9.1), encoded by WP_076347756.1.

Genes: WP_076345005.1, WP_076347884.1, WP_076348722.1, WP_076345314.1, WP_076345316.1, WP_076347756.1

Subsystem: Central Metabolism